One subsystem of EMBL GEMs Thermocrispum municipale DSM 44069, a genome-scale metabolic model of Thermocrispum municipale DSM 44069: 3 reactions and 2 genes.
The model file names no subsystems; reactions are grouped by the subsystem or pathway that their identifiers have in BiGG, VMH, KEGG or MetaCyc, so a group may be only a fragment of its pathway.

reaction | equation | compartment | EC | gene rule | PMID
FMN reductase  NADPH dependent | FMN + H+ + Nicotinamide adenine dinucleotide phosphate - reduced => Nicotinamide adenine dinucleotide phosphate + Flavin mononucleotide reduced | cytosol | - | - | -
Menauinol oxidase  72 protons | 4 H+ [cytosol] + 0.5 O2 [cytosol] + Menaquinol 7 [cytosol] => H2O [cytosol] + 4 H+ [extracellular space] + Menaquinone 7 [cytosol] | several | - | - | -
NADH dehydrogenase  Menaquinone 7  no proton | H+ + Nicotinamide adenine dinucleotide - reduced + Menaquinone 7 => Nicotinamide adenine dinucleotide + Menaquinol 7 | cytosol | - | WP_028849940.1 or WP_028850606.1 | -

Subsystem: Membrane bioenergetics